# beta-Alanine metabolism - Methanocaldococcus sp. FS406-22
KEGG pathway mfs00410
Organism: Methanocaldococcus sp. FS406-22 (Prokaryotes > Archaea > Methanobacteriota > Methanocaldococcus)
Genes are placed on KEGG's reference pathway by orthology. The organism may not use every step.
Only part of this genome's gene assignments is listed here.
Class: Metabolism > Metabolism of other amino acids

Reactions:
beta-Alanine => D-4'-Phosphopantothenate. ATP + (R)-4-Phosphopantoate + beta-Alanine <=> AMP + Diphosphate + D-4'-Phosphopantothenate (R09379, EC 6.3.2.36). Catalysed by 4-phosphopantoate---beta-alanine ligase: MFS40622_0017.
L-Aspartate => beta-Alanine. L-Aspartate <=> beta-Alanine + CO2 (R00489, EC 4.1.1.11). Catalysed by tyrosine decarboxylase / aspartate 1-decarboxylase: MFS40622_0455.
